5-phospho-alpha-D-ribose 1-diphosphate biosynthesis in Mycolicibacterium vaccae ATCC 25954

Class: Metabolic intermediate biosynthesis. Proteins placed by automatic annotation (unreviewed entries).

Sub-pathway: 5-phospho-alpha-D-ribose 1-diphosphate from D-ribose 5-phosphate (route I)
Step 1 of 1: ribose-phosphate diphosphokinase (EC 2.7.6.1). Genes: prs (MVAC_03581, K0UYZ8)
  D-ribose 5-phosphate + ATP = 5-phospho-alpha-D-ribose 1-diphosphate + AMP + H(+) [RHEA:15609]
